1-deoxy-D-xylulose 5-phosphate biosynthesis in Nitrosococcus halophilus Nc 4

Class: Metabolic intermediate biosynthesis. Proteins placed by automatic annotation (unreviewed entries).

Sub-pathway: 1-deoxy-D-xylulose 5-phosphate from D-glyceraldehyde 3-phosphate and pyruvate
Step 1 of 1: 1-deoxy-D-xylulose-5-phosphate synthase (EC 2.2.1.7). Genes: dxs (Nhal_1241, D5C076)
  D-glyceraldehyde 3-phosphate + pyruvate + H(+) = 1-deoxy-D-xylulose 5-phosphate + CO2 [RHEA:12605]
